2-deoxy-D-ribose 1-phosphate degradation in Bacillus coahuilensis p1.1.43

Class: Carbohydrate degradation. Proteins placed by automatic annotation (unreviewed entries).

Sub-pathway: D-glyceraldehyde 3-phosphate and acetaldehyde from 2-deoxy-alpha-D-ribose 1-phosphate
Step 2 of 2: deoxyribose-phosphate aldolase (EC 4.1.2.4). Genes: deoC (Q75_10260, A0A147K7R6), deoC (Q75_01940, A0A147KBL9)
  2-deoxy-D-ribose 5-phosphate = D-glyceraldehyde 3-phosphate + acetaldehyde [RHEA:12821]
